Threonine biosynthesis from homoserine

Organism: Vigna unguiculata
Source: Plant Reactome R-VUN-1119262; GO: L-threonine biosynthetic process (GO:0009088)

Inferred computationally, by protein orthology, from the curated rice pathway; names of forms and residue numbers follow that pathway's proteins.

Parent pathway: Amino acid biosynthesis

Steps in order:

(1) homoserine kinase
Equation: homoserine + ATP => O-phospho-L-homoserine + ADP
Location: plastid stroma
Enzyme or catalyst: Vigun08g224200.v1.2 [cytosol], homoserine kinase activity (EC 2.7.1.39)
Where:
  homoserine = L-homoserine
Follows, from another pathway: homoserine dehydrogenase (in Homoserine biosynthesis)
Leads to: step 2

(2) threonine synthase
Equation: O-phospho-L-homoserine + H2O => Pi + L-Thr
Location: cytosol
Enzyme or catalyst: Homologues of threonine synthase (LOC_OS01G49890.1), threonine synthase activity (EC 4.2.3.1)
Where:
  L-Thr = L-threonine zwitterion
  Homologues of threonine synthase (LOC_OS01G49890.1) = any of Vigun05g271700.v1.2, Vigun03g395000.v1.2

Participating genes (3): Vigun03g395000.v1.2, Vigun05g271700.v1.2, Vigun08g224200.v1.2